Pathway: Coronavirus disease - COVID-19 - Lutra lutra (Eurasian river otter)
KEGG pathway llv05171
Organism: Lutra lutra (Eurasian river otter) (Eukaryotes > Animals > Mammals > Carnivora)
The steps and any description are KEGG's general ones. This genome's genes are matched to them by orthology.
Class: Human Diseases > Infectious disease: viral

Coronavirus disease of 2019 (COVID-19) is a highly contagious respiratory infection that is caused by the severe acute respiratory syndrome coronavirus 2 (SARS-CoV-2). SARS-CoV-2 infects alveolar epithelial cells [mainly alveolar epithelial type 2 (AEC2) cells] through the angiotensin-converting enzyme 2 (ACE2) receptor. Upon the occupancy of ACE2 by SARS-CoV-2, the increased serum level of free Angiotensin II (Ang II) due to a reduction of ACE2-mediated degradation promotes activation of the NF-kappa B pathway via Ang II type 1 receptor (AT1R), followed by  interleukin-6 (IL-6) production. SARS-CoV-2 also activates the innate immune system; macrophage stimulation triggers the overproduction of pro-inflammatory cytokines, including IL-6, and the "cytokine storm", which results in systemic inflammatory response syndrome and multiple organ failure. The combined effects of complement activation, dysregulated neutrophilia, endothelial injury, and hypercoagulability appear to be intertwined to drive the severe features of COVID-19.

[Interactions and regulation (reference wiring, genes placed by orthology)]
  Angiotensin II activates AGTR1.
  ACE2 has lost its interaction with Angiotensin (1-7).
  Angiotensin (1-7) has lost its interaction with MAS1.
  CYBB activates Superoxide/Hydrogen peroxide.
  Superoxide/Hydrogen peroxide activates NFKB1/RELA.
  NFKB1/RELA induces expression of TNF, IL6, IL1B, IL12A/IL12B, MMP10/125078732 [MMP3], 125078735 [MMP1]/125078737 [MMP1], 125088018 [CCL2] and CXCL8.
  TNF activates TNFRSF1A.
  TNFRSF1A indirectly activates NFKBIA/NFKBIB.
  HBEGF activates EGFR.
  ADAM17 activates TNF, HBEGF and IL6R.
  RNA has lost its interaction with the complex of RPS2 group (RPS2, RPS3, RPS3A, RPS4X, RPS5, RPS6, RPS7, RPS8, RPS9, RPS10, RPS11, RPS12, RPS13, RPS14, RPS15, RPS15A, RPS16, RPS17, RPS18, RPS19, RPS20, RPS21, RPS23, RPS24, RPS25, RPS26, RPS27, RPS27L, RPS27A, RPS28, RPS29, FAU, RPSA, 125105482 [RP-S2e], 125080491 [RP-S3e], 125081321 [RP-S3Ae], 125097609 [RP-S3Ae], 125107746 [RP-S3Ae], 125093708 [RP-S4e], 125100319 [RP-S4e], 125101127 [RP-S4e], 125095241 [RP-S7e], 125080055 [RP-S8e], 125102325 [RP-S10e], 125098922 [RP-S12e], 125103900 [RP-S14e], 125108310 [RP-S14e], 125102335 [RP-S15Ae], 125103870 [RP-S15Ae], 125108825 [RP-S15Ae], 125102202 [RP-S19e], 125084646 [RP-S20e], 125092182 [RP-S20e], 125081056 [RP-S21e], 125080800 [RP-S24e], 125085831 [RP-S24e], 125092059 [RP-S24e], 125095195 [RP-S24e], 125099109 [RP-S24e], 125099188 [RP-S24e], 125104774 [RP-S24e], 125105008 [RP-S24e], 125086179 [RP-S26e], 125085924 [RP-S27e], 125091802 [RP-S27e], 125092272 [RP-S27e], 125093966 [RP-S27e], 125098078 [RP-S27e], 125084841 [RP-S27Ae], 125095168 [RP-S28e], 125090499 [RP-S29e], 125102794 [RP-S30e], 125105456 [RP-SAe], 125109785 [RP-SAe]) + RPL3 group (RPL3, RPL4, RPL5, RPL6, RPL7, RPL7A, RPL8, RPL9, RPL10, RPL10L, RPL10A, RPL11, RPL12, RPL13, RPL13A, RPL14, RPL15, RPL17, RPL18, RPL18A, RPL19, RPL21, RPL22, RPL22L1, RPL23, RPL23A, RPL24, RSL24D1, RPL26, RPL26L1, RPL27, RPL27A, RPL28, RPL29, RPL30, RPL31, RPL32, RPL34, RPL35, RPL35A, RPL36, RPL37, RPL37A, RPL38, RPL39, UBA52, RPL36A, RPL36AL, RPLP0, RPLP1, RPLP2, 125090739 [RP-L3e], 125103071 [RP-L4e], 125109314 [RP-L4e], 125106000 [RP-L5e], 125089325 [RP-L6e], 125090981 [RP-L7e], 125093967 [RP-L7e], 125102343 [RP-L7e], 125084432 [RP-L9e], 125099030 [RP-L9e], 125103187 [RP-L10Ae], 125083445 [RP-L11e], 125085595 [RP-L11e], 125102696 [RP-L13Ae], 125081409 [RP-L17e], 125085242 [RP-L17e], 125096999 [RP-L17e], 125099980 [RP-L17e], 125103295 [RP-L17e], 125096268 [RP-L18e], 125101722 [RP-L18e], 125100030 [RP-L18Ae], 125104449 [RP-L18Ae], 125084552 [RP-L21e], 125087453 [RP-L21e], 125092996 [RP-L21e], 125095142 [RP-L21e], 125098018 [RP-L21e], 125100262 [RP-L21e], 125105600 [RP-L21e], 125106955 [RP-L21e], 125108739 [RP-L21e], 125108948 [RP-L21e], 125079930 [RP-L23e], 125095853 [RP-L23e], 125080407 [RP-L23Ae], 125080739 [RP-L23Ae], 125084994 [RP-L23Ae], 125089230 [RP-L23Ae], 125089764 [RP-L23Ae], 125093643 [RP-L23Ae], 125099122 [RP-L23Ae], 125100156 [RP-L23Ae], 125106678 [RP-L23Ae], 125108963 [RP-L23Ae], 125109921 [RP-L23Ae], 125109970 [RP-L23Ae], 125088121 [RP-L24e], 125093794 [RP-L24e], 125102326 [RP-L24e], 125080708 [RP-L26e], 125081646 [RP-L26e], 125083125 [RP-L26e], 125103126 [RP-L26e], 125102625 [RP-L27e], 125094017 [RP-L27Ae], 125082386 [RP-L30e], 125084983 [RP-L30e], 125097403 [RP-L30e], 125107248 [RP-L30e], 125085065 [RP-L31e], 125104291 [RP-L31e], 125082450 [RP-L32e], 125085559 [RP-L32e], 125094785 [RP-L32e], 125095513 [RP-L32e], 125098464 [RP-L32e], 125105278 [RP-L32e], 125082861 [RP-L34e], 125093073 [RP-L34e], 125082118 [RP-L35Ae], 125083121 [RP-L35Ae], 125083464 [RP-L35Ae], 125086056 [RP-L35Ae], 125087679 [RP-L35Ae], 125087729 [RP-L35Ae], 125092202 [RP-L35Ae], 125094036 [RP-L35Ae], 125104977 [RP-L35Ae], 125092101 [RP-L36e], 125106745 [RP-L36e], 125082169 [RP-L37e], 125083727 [RP-L37Ae], 125085726 [RP-L37Ae], 125085776 [RP-L37Ae], 125089036 [RP-L37Ae], 125092067 [RP-L37Ae], 125092450 [RP-L37Ae], 125093819 [RP-L37Ae], 125094244 [RP-L37Ae], 125095308 [RP-L37Ae], 125096767 [RP-L37Ae], 125096768 [RP-L37Ae], 125096882 [RP-L37Ae], 125097156 [RP-L37Ae], 125097264 [RP-L37Ae], 125098169 [RP-L37Ae], 125099105 [RP-L37Ae], 125109739 [RP-L37Ae], 125106003 [RP-L38e], 125078186 [RP-L39e], 125079293 [RP-L39e], 125080884 [RP-L39e], 125081655 [RP-L39e], 125082795 [RP-L39e], 125083142 [RP-L39e], 125090711 [RP-L39e], 125093058 [RP-L39e], 125094298 [RP-L39e], 125095347 [RP-L39e], 125095508 [RP-L39e], 125099959 [RP-L39e], 125100322 [RP-L39e], 125100368 [RP-L39e], 125104769 [RP-L39e], 125105337 [RP-L39e], 125107664 [RP-L39e], 125109584 [RP-L39e], 125100166 [RP-L40e], 125102899 [RP-L40e], 125108923 [RP-L40e], 125102785 [RP-L44e], 125107627 [RP-LP0], 125104115 [RP-LP1], 125106936 [RP-LP1]).
  IL6 activates IL6R.
  IL6R activates IL6ST.
  IL6ST activates JAK1.
  JAK1 activates STAT3.
  STAT3 activates NFKB1/RELA.
  IL6 activates the complex of IL6R + IL6ST.
  The complex of IL6R + IL6ST activates JAK1.
  SYK activates PIK3CD group (PIK3CD, PIK3CA, PIK3CB, PIK3R2, PIK3R3, PIK3R1) and PLCG1/PLCG2.
  PLCG1/PLCG2 activates Diacylglycerol.
  Diacylglycerol activates PRKCA/PRKCB/PRKCG.
  TLR2/TLR4 activates MYD88.
  MYD88 activates IRAK1/IRAK4.
  IRAK1/IRAK4 activates TRAF6.
  TRAF6 activates the complex of MAP3K7 + TAB2.
  TLR7/TLR8 activates IRAK1/IRAK4.
  TLR3 activates TRAF3.
  TRAF3 activates the complex of IKBKE + TBK1.
  The complex of IKBKE + TBK1 activates IRF3 by phosphorylation.
  IRF3 induces expression of 125082970 [IFNA] group (125082970 [IFNA], 125083068 [IFNA], 125083069 [IFNA], 125083072 [IFNA], 125083073 [IFNA], 125083074 [IFNA], 125083075 [IFNA], 125083077 [IFNA], 125083078 [IFNA], 125083082 [IFNA], 125083083 [IFNA], 125083084 [IFNA], 125083482 [IFNA], 125083790 [IFNA], 125084017 [IFNA], 125084018 [IFNA]) and IFNB1.
  MAP3K7 indirectly activates MAPK8/MAPK10/MAPK9.
  MAP3K7 activates CHUK/IKBKB/IKBKG by phosphorylation.
  MAPK8/MAPK10/MAPK9 activates JUN/FOS by phosphorylation.
  CHUK/IKBKB/IKBKG phosphorylates NFKBIB/NFKBIA.
  NFKB1/RELA induces expression of NLRP3.
  ISG15 binds IFIH1.
  IFIH1 activates MAVS.
  MAVS activates TRAF3.
  TOPORS activates MAVS.
  ISG15 binds IRF3.
  CGAS activates Cyclic GMP-AMP.
  Cyclic GMP-AMP activates STING1.
  STING1 binds TBK1.
  TBK1 activates IRF3.
  IFNAR1/IFNAR2 binds JAK1/TYK2.
  JAK1/TYK2 activates STAT1 and STAT2 by phosphorylation.
  STAT2 binds IRF9.
  IRF9 induces expression of ADAR, OAS3/OAS2/OAS1, MX2/MX1 and EIF2AK2/125092389 [EIF2AK2].
  STAT1 binds IRF9.
  C1QA group (C1QA, C1QB, C1QC, C1R, C1S) activates C2 and 125101520 [C4].
  CFB activates C3.
  C3 activates C3AR1.
  C5 activates C5 group (C5, C6, C7, C8A, C8B, C8G, C9) and C5AR1.
  C5AR1 indirectly activates SELP and VWF.
  C6 group (C6, C7, C8A, C8B, C8G, C9) activates C5 group.
  MBL2 activates MASP1/MASP2.
  MASP1/MASP2 activates MASP1 and F2.
  MASP1 activates CFD.
  CFD activates C3.
  F2 activates F13A1/F13B.

[Genes]
  125078186: large subunit ribosomal protein L39e [K02924]
  RPS13 (125078217): small subunit ribosomal protein S13e [K02953]
  RPLP2 (125078249): large subunit ribosomal protein LP2 [K02943]
  RELA (125078405): transcription factor p65 isoform X1 [K04735]
  F2 (125078525): prothrombin [K01313; EC 3.4.21.5]
  FAU (125078686): small subunit ribosomal protein S30e [K02983]
  125078732: stromelysin-1 [K01394; EC 3.4.24.17]
  MMP10 (125078733): stromelysin-2-like [K01394; EC 3.4.24.17]
  125078735: interstitial collagenase-like [K01388; EC 3.4.24.7]
  125078737: interstitial collagenase-like [K01388; EC 3.4.24.7]
  TRAF6 (125078866): TNF receptor-associated factor 6 [K03175; EC 2.3.2.27]
  RPL27A (125078934): large subunit ribosomal protein L27Ae [K02900]
  RPL29 (125079242): large subunit ribosomal protein L29e [K02905]
  125079293: large subunit ribosomal protein L39e [K02924]
  RPS3 (125079428): small subunit ribosomal protein S3e [K02985]
  125079930: large subunit ribosomal protein L23e [K02894]
  125080055: small subunit ribosomal protein S8e [K02995]
  125080407: large subunit ribosomal protein L23Ae [K02893]
  EGFR (125080419): epidermal growth factor receptor [K04361; EC 2.7.10.1]
  125080491: small subunit ribosomal protein S3e [K02985]
  125080708: large subunit ribosomal protein L26e [K02898]
  125080739: large subunit ribosomal protein L23Ae [K02893]
  125080800: small subunit ribosomal protein S24e [K02974]
  125080884: large subunit ribosomal protein L39e [K02924]
  125081056: small subunit ribosomal protein S21e [K02971]
  IL6 (125081177): interleukin 6 [K05405]
  125081321: small subunit ribosomal protein S3Ae [K02984]
  125081409: large subunit ribosomal protein L17e [K02880]
  125081646: large subunit ribosomal protein L26e [K02898]
  125081655: large subunit ribosomal protein L39e [K02924]
  RPLP0 (125081689): large subunit ribosomal protein LP0 [K02941]
  MAPK1 (125081690): mitogen-activated protein kinase 1 [K04371; EC 2.7.11.24]
  RPL6 (125081917): large subunit ribosomal protein L6e [K02934]
  UBA52 (125081993): ubiquitin-large subunit ribosomal protein L40e [K02927]
  OAS3 (125082013): 2'-5'-oligoadenylate synthase 3-like isoform X1 [K14216; EC 2.7.7.84]
  OAS2 (125082014): LOW QUALITY PROTEIN: 2'-5'-oligoadenylate synthase 2-like [K14216; EC 2.7.7.84]
  125082118: large subunit ribosomal protein L35Ae [K02917]
  125082169: large subunit ribosomal protein L37e [K02922]
  PIK3R2 (125082268): phosphatidylinositol 3-kinase regulatory subunit beta [K02649]
  RPL17 (125082308): large subunit ribosomal protein L17e [K02880]
  RPL18A (125082358): large subunit ribosomal protein L18Ae [K02882]
  OAS1 (125082372): LOW QUALITY PROTEIN: 2'-5'-oligoadenylate synthase 1-like [K14216; EC 2.7.7.84]
  125082386: large subunit ribosomal protein L30e [K02908]
  125082450: large subunit ribosomal protein L32e [K02912]
  125082795: large subunit ribosomal protein L39e [K02924]
  125082861: large subunit ribosomal protein L34e [K02915]
  125082970: interferon alpha [K05414]
  125083068: interferon alpha [K05414]
  125083069: interferon alpha [K05414]
  125083072: interferon alpha [K05414]
  125083073: interferon alpha [K05414]
  125083074: interferon alpha [K05414]
  125083075: interferon alpha [K05414]
  125083077: interferon alpha [K05414]
  125083078: interferon alpha [K05414]
  125083082: interferon alpha [K05414]
  125083083: interferon alpha [K05414]
  125083084: interferon alpha [K05414]
  125083121: large subunit ribosomal protein L35Ae [K02917]
  125083125: large subunit ribosomal protein L26e [K02898]
  125083142: large subunit ribosomal protein L39e [K02924]
  SYK (125083174): tyrosine-protein kinase SYK isoform X1 [K05855; EC 2.7.10.2]
  TLR4 (125083203): toll-like receptor 4 [K10160]
  C5 (125083237): complement component 5 [K03994]
  RPL12 (125083408): large subunit ribosomal protein L12e [K02870]
  RPL35 (125083441): large subunit ribosomal protein L35e [K02918]
  125083445: large subunit ribosomal protein L11e [K02868]
  125083464: large subunit ribosomal protein L35Ae [K02917]
  125083482: interferon alpha [K05414]
  C8G (125083614): complement component 8 subunit gamma [K03999]
  TOPORS (125083628): antiviral innate immune response receptor RIG-I isoform X1 [K12646; EC 5.6.2.6]
  125083727: large subunit ribosomal protein L37Ae [K02921]
  IFNB1 (125083789): interferon beta [K05415]
  125083790: interferon alpha [K05414]
  RPL7A (125083861): large subunit ribosomal protein L7Ae [K02936]
  125084017: interferon alpha [K05414]
  125084018: interferon alpha [K05414]
  RPS6 (125084112): small subunit ribosomal protein S6e [K02991]
  CHUK (125084339): LOW QUALITY PROTEIN: inhibitor of nuclear factor kappa-B kinase subunit alpha-like [K04467; EC 2.7.11.10]
  125084432: large subunit ribosomal protein L9e [K02940]
  MAPK8 (125084526): mitogen-activated protein kinase 8 isoform X1 [K04440; EC 2.7.11.24]
  125084552: large subunit ribosomal protein L21e [K02889]
  125084646: small subunit ribosomal protein S20e [K02969]
  125084841: ubiquitin-40S ribosomal protein S27a [K02977]
  TYK2 (125084878): non-receptor tyrosine-protein kinase TYK2-like isoform X1 [K11219; EC 2.7.10.2]
  RPS24 (125084935): small subunit ribosomal protein S24e [K02974]
  125084983: large subunit ribosomal protein L30e [K02908]
  125084994: large subunit ribosomal protein L23Ae [K02893]
  125085065: large subunit ribosomal protein L31e [K02910]
  MBL2 (125085160): LOW QUALITY PROTEIN: mannose-binding protein A-like [K03991]
  125085242: large subunit ribosomal protein L17e [K02880]
  125085559: large subunit ribosomal protein L32e [K02912]
  125085595: large subunit ribosomal protein L11e [K02868]
  RPS27 (125085662): small subunit ribosomal protein S27e [K02978]
  125085726: large subunit ribosomal protein L37Ae [K02921]
  125085776: large subunit ribosomal protein L37Ae [K02921]
  125085831: small subunit ribosomal protein S24e [K02974]
  125085924: small subunit ribosomal protein S27e [K02978]
  RPS28 (125085927): small subunit ribosomal protein S28e [K02979]
  IKBKE (125085960): inhibitor of nuclear factor kappa-B kinase subunit epsilon isoform X1 [K07211; EC 2.7.11.10]
  125086056: large subunit ribosomal protein L35Ae [K02917]
  ADAR (125086092): double-stranded RNA-specific adenosine deaminase-like isoform X1 [K12968; EC 3.5.4.37]
  125086179: small subunit ribosomal protein S26e [K02976]
  SELP (125086200): P-selectin-like isoform X1 [K06496]
  C3 (125086252): complement C3-like isoform X1 [K03990]
  F13B (125086418): coagulation factor XIII B polypeptide [K03906]
  IL6R (125086464): interleukin-6 receptor subunit alpha-like isoform X1 [K05055]
  RPL27 (125086793): large subunit ribosomal protein L27e [K02901]
  125086844: angiotensin-converting enzyme isoform X1 [K01283; EC 3.4.15.1]
  125086845: angiotensin-converting enzyme-like protein Ace3 isoform X1 [K01283; EC 3.4.15.1]
  STAT3 (125086956): signal transducer and activator of transcription 3 isoform X1 [K04692]
  RPL23A (125087055): large subunit ribosomal protein L23Ae [K02893]
  RPL19 (125087306): large subunit ribosomal protein L19e [K02885]
  RPL26 (125087309): large subunit ribosomal protein L26e [K02898]
  CFD (125087404): complement factor D-like isoform X1 [K01334; EC 3.4.21.46]
  125087453: large subunit ribosomal protein L21e [K02889]
  PRKCA (125087644): protein kinase C alpha type isoform X1 [K02677; EC 2.7.11.13]
  125087679: large subunit ribosomal protein L35Ae [K02917]
  125087729: large subunit ribosomal protein L35Ae [K02917]
  RPL23 (125087747): large subunit ribosomal protein L23e [K02894]
  RPL38 (125087898): large subunit ribosomal protein L38e [K02923]
  125088018: C-C motif chemokine 2 [K14624]
  125088121: large subunit ribosomal protein L24e [K02896]
  CSF3 (125088175): granulocyte colony-stimulating factor [K05423]
  RPL36 (125088484): large subunit ribosomal protein L36e [K02920]
  NFKBIB (125088499): NF-kappa-B inhibitor beta isoform X1 [K02581]
  IRF3 (125088511): interferon regulatory factor 3-like isoform X1 [K05411]
  RPS16 (125088526): small subunit ribosomal protein S16e [K02960]
  RPL18 (125088652): large subunit ribosomal protein L18e [K02883]
  RPL13 (125088744): large subunit ribosomal protein L13e [K02873]
  RPS19 (125088806): small subunit ribosomal protein S19e [K02966]
  RPS9 (125088844): small subunit ribosomal protein S9e [K02997]
  RPS5 (125089032): small subunit ribosomal protein S5e [K02989]
  125089036: large subunit ribosomal protein L37Ae [K02921]
  RPL13A (125089054): large subunit ribosomal protein L13Ae [K02872]
  RPL28 (125089135): large subunit ribosomal protein L28e [K02903]
  PRKCG (125089171): protein kinase C gamma type [K19663; EC 2.7.11.13]
  RPS15 (125089215): small subunit ribosomal protein S15e [K02958]
  125089230: large subunit ribosomal protein L23Ae [K02893]
  125089325: large subunit ribosomal protein L6e [K02934]
  PLCG2 (125089755): 1-phosphatidylinositol 4,5-bisphosphate phosphodiesterase gamma-2 isoform X1 [K05859; EC 3.1.4.11]
  125089764: large subunit ribosomal protein L23Ae [K02893]
  RPS11 (125089883): small subunit ribosomal protein S11e [K02949]
  C5AR1 (125089890): C5a anaphylatoxin chemotactic receptor 1-like [K04010]
  MAPK3 (125090203): mitogen-activated protein kinase 3 [K04371; EC 2.7.11.24]
  PRKCB (125090366): protein kinase C beta type [K19662; EC 2.7.11.13]
  125090499: small subunit ribosomal protein S29e [K02980]
  RPS2 (125090503): small subunit ribosomal protein S2e [K02981]
  125090711: large subunit ribosomal protein L39e [K02924]
  125090739: large subunit ribosomal protein L3e [K02925]
  RPS15A (125090778): small subunit ribosomal protein S15Ae [K02957]
  125090981: large subunit ribosomal protein L7e [K02937]
  IRAK1 (125091300): interleukin-1 receptor-associated kinase 1-like isoform X1 [K04730; EC 2.7.11.1]
  IKBKG (125091312): inhibitor of nuclear factor kappa-B kinase subunit gamma [K07210]
  RPL10 (125091328): large subunit ribosomal protein L10e [K02866]
  RPL39 (125091363): large subunit ribosomal protein L39e [K02924]
  RPL36A (125091609): large subunit ribosomal protein L44e [K02929]
  TLR3 (125091618): toll-like receptor 3 [K05401]
  TLR8 (125091677): toll-like receptor 8 [K10170]
  ACE2 (125091709): angiotensin-converting enzyme 2 isoform X1 [K09708; EC 3.4.17.23]
  125091802: small subunit ribosomal protein S27e [K02978]
  CYBB (125091990): LOW QUALITY PROTEIN: cytochrome b-245 heavy chain-like [K21421; EC 1.-.-.-]
  125092059: small subunit ribosomal protein S24e [K02974]
  125092067: large subunit ribosomal protein L37Ae [K02921]
  TLR7 (125092074): toll-like receptor 7 [K05404]
  RPS4X (125092090): small subunit ribosomal protein S4e [K02987]
  125092101: large subunit ribosomal protein L36e [K02920]
  125092182: small subunit ribosomal protein S20e [K02969]
  125092202: large subunit ribosomal protein L35Ae [K02917]
  125092272: small subunit ribosomal protein S27e [K02978]
  125092389: interferon-induced, double-stranded RNA-activated protein kinase-like isoform X1 [K16195; EC 2.7.11.1]
  125092450: large subunit ribosomal protein L37Ae [K02921]
  125092996: large subunit ribosomal protein L21e [K02889]
  RPS3A (125093039): small subunit ribosomal protein S3Ae [K02984]
  125093058: large subunit ribosomal protein L39e [K02924]
  125093073: large subunit ribosomal protein L34e [K02915]
  FGG (125093120): fibrinogen gamma chain isoform X1 [K03905]
  FGA (125093121): fibrinogen alpha chain-like [K03903]
  FGB (125093122): fibrinogen beta chain [K03904]
  TLR2 (125093126): toll-like receptor 2 [K10159]
  MAPK10 (125093137): mitogen-activated protein kinase 10 isoform X1 [K04440; EC 2.7.11.24]
  NFKB1 (125093224): nuclear factor NF-kappa-B p105 subunit isoform X1 [K02580]
  RPL34 (125093265): large subunit ribosomal protein L34e [K02915]
  IL2 (125093350): interleukin-2 [K05429]
  125093643: large subunit ribosomal protein L23Ae [K02893]
  RPL9 (125093652): large subunit ribosomal protein L9e [K02940]
  125093708: small subunit ribosomal protein S4e [K02987]
  125093794: large subunit ribosomal protein L24e [K02896]
  125093819: large subunit ribosomal protein L37Ae [K02921]
  CXCL10 (125093857): C-X-C motif chemokine 10-like [K12671]
  MX2 (125093949): interferon-induced GTP-binding protein Mx [K14754]
  125093966: small subunit ribosomal protein S27e [K02978]
  125093967: large subunit ribosomal protein L7e [K02937]
  MX1 (125093997): interferon-induced GTP-binding protein Mx [K14754]
  TMPRSS2 (125094004): transmembrane protease serine 2-like [K09633; EC 3.4.21.122]
  125094017: large subunit ribosomal protein L27Ae [K02900]
  IKBKB (125094028): inhibitor of nuclear factor kappa-B kinase subunit beta [K07209; EC 2.7.11.10]
  125094036: large subunit ribosomal protein L35Ae [K02917]
  125094244: large subunit ribosomal protein L37Ae [K02921]
  125094298: large subunit ribosomal protein L39e [K02924]
  CXCL8 (125094403): interleukin-8 [K10030]
  125094785: large subunit ribosomal protein L32e [K02912]
  STAT1 (125095018): signal transducer and activator of transcription 1-alpha/beta isoform X1 [K11220]
  IFNAR1 (125095023): interferon receptor 1 [K05130]
  IFNAR2 (125095032): interferon receptor 2 [K05131]
  RPL37A (125095073): large subunit ribosomal protein L37Ae [K02921]
  125095142: large subunit ribosomal protein L21e [K02889]
  125095168: small subunit ribosomal protein S28e [K02979]
  125095195: small subunit ribosomal protein S24e [K02974]
  125095241: small subunit ribosomal protein S7e [K02993]
  125095308: large subunit ribosomal protein L37Ae [K02921]
  125095347: large subunit ribosomal protein L39e [K02924]
  IFIH1 (125095477): interferon-induced helicase C domain-containing protein 1-like isoform X1 [K12647; EC 5.6.2.6]
  125095508: large subunit ribosomal protein L39e [K02924]
  125095513: large subunit ribosomal protein L32e [K02912]
  125095853: large subunit ribosomal protein L23e [K02894]
  RPL21 (125096223): large subunit ribosomal protein L21e [K02889]
  125096268: large subunit ribosomal protein L18e [K02883]
  125096321: mitogen-activated protein kinase 13-like [K04441; EC 2.7.11.24]
  RPL24 (125096447): large subunit ribosomal protein L24e [K02896]
  125096767: large subunit ribosomal protein L37Ae [K02921]
  125096768: large subunit ribosomal protein L37Ae [K02921]
  PIK3CD (125096824): phosphatidylinositol 4,5-bisphosphate 3-kinase catalytic subunit delta isoform isoform X1 [K00922; EC 2.7.1.153]
  125096882: large subunit ribosomal protein L37Ae [K02921]
  125096999: large subunit ribosomal protein L17e [K02880]
  125097156: large subunit ribosomal protein L37Ae [K02921]
  125097264: large subunit ribosomal protein L37Ae [K02921]
  125097403: large subunit ribosomal protein L30e [K02908]
  PIK3R3 (125097558): phosphatidylinositol 3-kinase regulatory subunit gamma [K02649]
  RPL5 (125097589): 60S ribosomal protein L5 isoform X1 [K02932]
  125097609: small subunit ribosomal protein S3Ae [K02984]
  RPL7 (125097645): large subunit ribosomal protein L7e [K02937]
  RPL30 (125097809): large subunit ribosomal protein L30e [K02908]
  MASP2 (125097951): mannan-binding lectin serine protease 2 isoform X1 [K03993; EC 3.4.21.104]
  JAK1 (125097987): tyrosine-protein kinase JAK1 [K11217; EC 2.7.10.2]
  125098018: large subunit ribosomal protein L21e [K02889]
  125098078: small subunit ribosomal protein S27e [K02978]
  JUN (125098159): transcription factor Jun [K04448]
  125098169: large subunit ribosomal protein L37Ae [K02921]
  RPL8 (125098260): large subunit ribosomal protein L8e [K02938]
  RPL22 (125098329): large subunit ribosomal protein L22e [K02891]
  125098464: large subunit ribosomal protein L32e [K02912]
  AGTR1 (125098485): type-1 angiotensin II receptor [K04166]
  RPS8 (125098500): small subunit ribosomal protein S8e [K02995]
  RPL11 (125098505): large subunit ribosomal protein L11e [K02868]
  ISG15 (125098897): ubiquitin cross-reactive protein [K12159]
  RPS20 (125098911): small subunit ribosomal protein S20e [K02969]
  125098922: small subunit ribosomal protein S12e [K02951]
  C1QB (125098971): complement C1q subcomponent subunit B-like [K03987]
  125099030: large subunit ribosomal protein L9e [K02940]
  C1QC (125099038): complement C1q subcomponent subunit C-like [K03988]
  C8B (125099065): complement component 8 subunit beta [K03998]
  C8A (125099083): complement component 8 subunit alpha [K03997]
  C1QA (125099089): complement C1q subcomponent subunit A-like [K03986]
  125099105: large subunit ribosomal protein L37Ae [K02921]
  125099109: small subunit ribosomal protein S24e [K02974]
  125099122: large subunit ribosomal protein L23Ae [K02893]
  125099188: small subunit ribosomal protein S24e [K02974]
  STING1 (125099664): stimulator of interferon genes protein-like [K12654]
  IL12A (125099687): interleukin-12 subunit alpha [K05406]
  MAPK9 (125099732): mitogen-activated protein kinase 9 isoform X1 [K04440; EC 2.7.11.24]
  PIK3R1 (125099801): phosphatidylinositol 3-kinase regulatory subunit alpha isoform X1 [K02649]
  125099959: large subunit ribosomal protein L39e [K02924]
  RPL26L1 (125099964): large subunit ribosomal protein L26e [K02898]
  IL6ST (125099966): interleukin-6 receptor subunit beta isoform X1 [K05060]
  125099980: large subunit ribosomal protein L17e [K02880]
  125100030: large subunit ribosomal protein L18Ae [K02882]
  C7 (125100097): complement component 7 [K03996]
  125100156: large subunit ribosomal protein L23Ae [K02893]
  RPL37 (125100165): large subunit ribosomal protein L37e [K02922]
  125100166: ubiquitin-large subunit ribosomal protein L40e [K02927]
  125100262: large subunit ribosomal protein L21e [K02889]
  RPL22L1 (125100284): large subunit ribosomal protein L22e [K02891]
  125100319: small subunit ribosomal protein S4e [K02987]
  125100322: large subunit ribosomal protein L39e [K02924]
  125100368: large subunit ribosomal protein L39e [K02924]
  CSF2 (125100468): granulocyte-macrophage colony-stimulating factor-like isoform X1 [K05427]
  PIK3CA (125100627): phosphatidylinositol 4,5-bisphosphate 3-kinase catalytic subunit alpha isoform [K00922; EC 2.7.1.153]
  RPS14 (125100713): small subunit ribosomal protein S14e [K02955]
  C6 (125100733): complement component 6 [K03995]
  C9 (125100734): complement component 9 [K04000]
  NLRP3 (125100831): LOW QUALITY PROTEIN: NACHT, LRR and PYD domains-containing protein 3-like [K12800]
  HBEGF (125100868): proheparin-binding EGF-like growth factor isoform X1 [K08523]
  RPS23 (125100875): small subunit ribosomal protein S23e [K02973]
  IL12B (125101014): interleukin-12 subunit beta [K05425]
  125101127: small subunit ribosomal protein S4e [K02987]
  125101520: complement C4-A-like [K03989]
  CFB (125101522): complement factor B-like [K01335; EC 3.4.21.47]
  C2 (125101523): LOW QUALITY PROTEIN: complement C2-like [K01332; EC 3.4.21.43]
  125101722: large subunit ribosomal protein L18e [K02883]
  MAPK14 (125101777): mitogen-activated protein kinase 14 isoform X1 [K04441; EC 2.7.11.24]
  TAB2 (125101867): TAK1-binding protein 2 [K04404]
  MASP1 (125101939): mannan-binding lectin serine protease 1 [K03992; EC 3.4.21.-]
  125102202: small subunit ribosomal protein S19e [K02966]
  125102325: small subunit ribosomal protein S10e [K02947]
  125102326: large subunit ribosomal protein L24e [K02896]
  125102335: small subunit ribosomal protein S15Ae [K02957]
  125102343: large subunit ribosomal protein L7e [K02937]
  RPL10A (125102361): large subunit ribosomal protein L10Ae [K02865]
  MAP3K7 (125102400): LOW QUALITY PROTEIN: mitogen-activated protein kinase kinase kinase 7-like [K04427; EC 2.7.11.25]
  125102625: large subunit ribosomal protein L27e [K02901]
  RPS18 (125102665): small subunit ribosomal protein S18e [K02964]
  125102696: large subunit ribosomal protein L13Ae [K02872]
  RPS12 (125102767): small subunit ribosomal protein S12e [K02951]
  125102785: large subunit ribosomal protein L44e [K02929]
  125102794: small subunit ribosomal protein S30e [K02983]
  F13A1 (125102883): coagulation factor XIII A chain [K03917; EC 2.3.2.13]
  125102899: ubiquitin-large subunit ribosomal protein L40e [K02927]
  MAS1 (125102905): proto-oncogene Mas [K04303]
  RPL35A (125103001): large subunit ribosomal protein L35Ae [K02917]
  MAPK13 (125103018): mitogen-activated protein kinase 13 [K04441; EC 2.7.11.24]
  125103071: large subunit ribosomal protein L4e [K02930]
  125103126: large subunit ribosomal protein L26e [K02898]
  TNF (125103142): tumor necrosis factor isoform X1 [K03156]
  125103187: large subunit ribosomal protein L10Ae [K02865]
  CGAS (125103240): cyclic GMP-AMP synthase-like [K17834; EC 2.7.7.86]
  RPS10 (125103251): small subunit ribosomal protein S10e [K02947]
  125103295: large subunit ribosomal protein L17e [K02880]
  TRAF3 (125103668): TNF receptor-associated factor 3 [K03174]
  RPL36AL (125103716): large subunit ribosomal protein L44e [K02929]
  PIK3CB (125103868): phosphatidylinositol 4,5-bisphosphate 3-kinase catalytic subunit beta isoform [K00922; EC 2.7.1.153]
  125103870: small subunit ribosomal protein S15Ae [K02957]
  125103900: small subunit ribosomal protein S14e [K02955]
  125104115: large subunit ribosomal protein LP1 [K02942]
  RPLP1 (125104219): large subunit ribosomal protein LP1 [K02942]
  125104291: large subunit ribosomal protein L31e [K02910]
  IRF9 (125104318): interferon regulatory factor 9-like [K04693]
  125104449: large subunit ribosomal protein L18Ae [K02882]
  RPS17 (125104752): small subunit ribosomal protein S17e [K02962]
  125104769: large subunit ribosomal protein L39e [K02924]
  125104774: small subunit ribosomal protein S24e [K02974]
  RPL10L (125104801): large subunit ribosomal protein L10e [K02866]
  125104977: large subunit ribosomal protein L35Ae [K02917]
  125105008: small subunit ribosomal protein S24e [K02974]
  RPL15 (125105033): large subunit ribosomal protein L15e [K02877]
  RPS29 (125105034): small subunit ribosomal protein S29e [K02980]
  RSL24D1 (125105105): large subunit ribosomal protein L24e [K02896]
  NFKBIA (125105211): NF-kappa-B inhibitor alpha [K04734]
  RPS27L (125105259): small subunit ribosomal protein S27e [K02978]
  125105278: large subunit ribosomal protein L32e [K02912]
  125105337: large subunit ribosomal protein L39e [K02924]
  FOS (125105343): protein c-Fos [K04379]
  125105456: small subunit ribosomal protein SAe [K02998]
  125105482: small subunit ribosomal protein S2e [K02981]
  RPL4 (125105593): large subunit ribosomal protein L4e [K02930]
  125105600: large subunit ribosomal protein L21e [K02889]
  125106000: 60S ribosomal protein L5-like [K02932]
  125106003: large subunit ribosomal protein L38e [K02923]
  NRP1 (125106011): neuropilin-1 isoform X1 [K06724]
  IRAK4 (125106124): interleukin-1 receptor-associated kinase 4 [K04733; EC 2.7.11.1]
  RPL14 (125106155): large subunit ribosomal protein L14e [K02875]
  VWF (125106168): von Willebrand factor-like [K03900]
  MAPK12 (125106184): mitogen-activated protein kinase 12 isoform X1 [K04441; EC 2.7.11.24]
  MAPK11 (125106185): mitogen-activated protein kinase 11 isoform X1 [K04441; EC 2.7.11.24]
  C1R (125106219): complement C1r subcomponent [K01330; EC 3.4.21.41]
  C1S (125106220): complement C1s subcomponent-like [K01331; EC 3.4.21.42]
  RPSA (125106245): small subunit ribosomal protein SAe [K02998]
  MYD88 (125106441): myeloid differentiation primary response protein MyD88 [K04729]
  RPS26 (125106524): small subunit ribosomal protein S26e [K02976]
  125106678: large subunit ribosomal protein L23Ae [K02893]
  C3AR1 (125106704): C3a anaphylatoxin chemotactic receptor [K04009]
  125106745: large subunit ribosomal protein L36e [K02920]
  STAT2 (125106747): signal transducer and activator of transcription 2-like isoform X1 [K11221]
  TBK1 (125106807): serine/threonine-protein kinase TBK1 [K05410; EC 2.7.11.10]
  125106936: large subunit ribosomal protein LP1 [K02942]
  125106955: large subunit ribosomal protein L21e [K02889]
  125107248: large subunit ribosomal protein L30e [K02908]
  RPL3 (125107289): large subunit ribosomal protein L3e [K02925]
  125107627: large subunit ribosomal protein LP0 [K02941]
  125107664: large subunit ribosomal protein L39e [K02924]
  125107746: small subunit ribosomal protein S3Ae [K02984]
  TNFRSF1A (125107758): tumor necrosis factor receptor superfamily member 1A-like isoform X1 [K03158]
  MAVS (125108204): mitochondrial antiviral-signaling protein [K12648]
  RPS7 (125108249): small subunit ribosomal protein S7e [K02993]
  125108310: small subunit ribosomal protein S14e [K02955]
  RPL31 (125108328): large subunit ribosomal protein L31e [K02910]
  ADAM17 (125108380): disintegrin and metalloproteinase domain-containing protein 17 isoform X1 [K06059; EC 3.4.24.86]
  RPL32 (125108429): large subunit ribosomal protein L32e [K02912]
  125108739: large subunit ribosomal protein L21e [K02889]
  RPS27A (125108777): ubiquitin-40S ribosomal protein S27a [K02977]
  EIF2AK2 (125108791): interferon-induced, double-stranded RNA-activated protein kinase-like isoform X1 [K16195; EC 2.7.11.1]
  125108825: small subunit ribosomal protein S15Ae [K02957]
  RPS21 (125108904): small subunit ribosomal protein S21e [K02971]
  125108923: ubiquitin-large subunit ribosomal protein L40e [K02927]
  125108948: large subunit ribosomal protein L21e [K02889]
  125108963: large subunit ribosomal protein L23Ae [K02893]
  IL1B (125109148): interleukin-1 beta [K04519]
  125109314: large subunit ribosomal protein L4e [K02930]
  125109584: large subunit ribosomal protein L39e [K02924]
  125109739: large subunit ribosomal protein L37Ae [K02921]
  125109785: small subunit ribosomal protein SAe [K02998]
  125109921: large subunit ribosomal protein L23Ae [K02893]
  PLCG1 (125109927): 1-phosphatidylinositol 4,5-bisphosphate phosphodiesterase gamma-1 isoform X1 [K01116; EC 3.1.4.11]
  125109970: large subunit ribosomal protein L23Ae [K02893]
  RPS25 (125110324): small subunit ribosomal protein S25e [K02975]

[Compounds on the reference map, across all species]
Hydrogen peroxide; RNA; Diacylglycerol; Fibrin; Nitric oxide; Superoxide; Angiotensin I; Angiotensin II; Angiotensin (1-7); Cyclic GMP-AMP

[Diseases]
  COVID-19 (H02398)

[Related pathways]
  mRNA surveillance pathway; Endocytosis; Vascular smooth muscle contraction; Complement and coagulation cascades; Platelet activation; Neutrophil extracellular trap formation; Renin-angiotensin system; Toll-like receptor signaling pathway; NOD-like receptor signaling pathway; RIG-I-like receptor signaling pathway; Cytosolic DNA-sensing pathway; JAK-STAT signaling pathway; Natural killer cell mediated cytotoxicity; Fc gamma R-mediated phagocytosis; TNF signaling pathway; Leukocyte transendothelial migration
